# Novobiocin biosynthesis - Leptotrichia sp. oral taxon 498
KEGG pathway leq00401
Organism: Leptotrichia sp. oral taxon 498 (Prokaryotes > Bacteria > Fusobacteriota > Leptotrichia)
Derived from the reference map by orthology, which does not show that the pathway is active here.
Class: Metabolism > Biosynthesis of other secondary metabolites

## Reactions
* L-Tyrosine <=> 3-(4-Hydroxyphenyl)pyruvate. L-Tyrosine + 2-Oxoglutarate <=> 3-(4-Hydroxyphenyl)pyruvate + L-Glutamate (R00734, EC 2.6.1.1, 2.6.1.9). Catalysed by aspartate aminotransferase: BCB68_08745; histidinol-phosphate aminotransferase: BCB68_09070, BCB68_09090.
* Prephenate => 3-(4-Hydroxyphenyl)pyruvate. Prephenate + NAD+ <=> 3-(4-Hydroxyphenyl)pyruvate + CO2 + NADH + H+ (R01728, EC 1.3.1.12). Catalysed by prephenate dehydrogenase: BCB68_04245.
